Organism: Ferrimicrobium acidiphilum DSM 19497. Proteins placed by automatic annotation (unreviewed entries).

Sub-pathway: chorismate from D-erythrose 4-phosphate and phosphoenolpyruvate
Step 1 of 7: 3-deoxy-7-phosphoheptulonate synthase (EC 2.5.1.54). Genes: aroH1 (FEAC_00410, A0A0D8FY20)
  D-erythrose 4-phosphate + phosphoenolpyruvate + H2O = 7-phospho-2-dehydro-3-deoxy-D-arabino-heptonate + phosphate [RHEA:14717]
Step 3 of 7: 3-dehydroquinate dehydratase (EC 4.2.1.10). Genes: aroQ (FEAC_24870, A0A0D8FS72)
  3-dehydroquinate = 3-dehydroshikimate + H2O [RHEA:21096]
Step 4 of 7: shikimate dehydrogenase (NADP(+)) (EC 1.1.1.25). Genes: aroE (FEAC_02980, A0A0D8FXQ3)
  shikimate + NADP(+) = 3-dehydroshikimate + NADPH + H(+) [RHEA:17737]
Step 5 of 7: shikimate kinase (EC 2.7.1.71). Genes: aroK3 (FEAC_24690, A0A0D8FRL9), aroK1 (FEAC_00340, A0A0D8FYF2)
  shikimate + ATP = 3-phosphoshikimate + ADP + H(+) [RHEA:13121]
Step 6 of 7: 3-phosphoshikimate 1-carboxyvinyltransferase (EC 2.5.1.19). Genes: aroA1 (FEAC_22230, A0A0D8FSU7)
  3-phosphoshikimate + phosphoenolpyruvate = 5-O-(1-carboxyvinyl)-3-phosphoshikimate + phosphate [RHEA:21256]
Step 7 of 7: chorismate synthase (EC 4.2.3.5). Genes: aroC (FEAC_24850, A0A0D8FU65)
  5-O-(1-carboxyvinyl)-3-phosphoshikimate = chorismate + phosphate [RHEA:21020]

Pathway: chorismate biosynthesis (metabolic intermediate biosynthesis) in Ferrimicrobium acidiphilum DSM 19497.
